GDP-L-fucose biosynthesis via de novo pathway in Thermosynechococcus vestitus BP-1

Class: Nucleotide-sugar biosynthesis. Proteins placed by automatic annotation (unreviewed entries).

Sub-pathway: GDP-L-fucose from GDP-alpha-D-mannose
Step 2 of 2: GDP-L-fucose synthase (EC 1.1.1.271). Genes: fcl (tll0633, Q8DL64)
  GDP-beta-L-fucose + NADP(+) = GDP-4-dehydro-alpha-D-rhamnose + NADPH + H(+) [RHEA:18885]
